# Lysine biosynthesis - Eleftheria terrae
KEGG pathway etb00300
Organism: Eleftheria terrae (Prokaryotes > Bacteria > Betaproteobacteria > Eleftheria)
Genes are placed on KEGG's reference pathway by orthology. The organism may not use every step.
Class: Metabolism > Amino acid metabolism

Lysine biosynthesis, succinyl-DAP pathway, aspartate => lysine (module M00016, complete in this genome)
1) L-Aspartate => 4-Phospho-L-aspartate. ATP + L-Aspartate <=> ADP + 4-Phospho-L-aspartate (R00480, EC 2.7.2.4). Catalysed by aspartate kinase: N7L95_24395.
2) 4-Phospho-L-aspartate => L-Aspartate 4-semialdehyde. L-Aspartate 4-semialdehyde + Orthophosphate + NADP+ <=> 4-Phospho-L-aspartate + NADPH + H+ (R02291, EC 1.2.1.11). Catalysed by aspartate-semialdehyde dehydrogenase: asd (N7L95_22640).
3) L-Aspartate 4-semialdehyde => (2S,4S)-4-Hydroxy-2,3,4,5-tetrahydrodipicolinate. L-Aspartate 4-semialdehyde + Pyruvate <=> (2S,4S)-4-Hydroxy-2,3,4,5-tetrahydrodipicolinate + H2O (R10147, EC 4.3.3.7). Catalysed by 4-hydroxy-tetrahydrodipicolinate synthase: dapA (N7L95_22955), N7L95_26765.
4) (2S,4S)-4-Hydroxy-2,3,4,5-tetrahydrodipicolinate => 2,3,4,5-Tetrahydrodipicolinate. 2,3,4,5-Tetrahydrodipicolinate + NAD+ + H2O <=> (2S,4S)-4-Hydroxy-2,3,4,5-tetrahydrodipicolinate + NADH + H+ (R04198, EC 1.17.1.8). Catalysed by 4-hydroxy-tetrahydrodipicolinate reductase: dapB (N7L95_14210). Alternatively: 2,3,4,5-Tetrahydrodipicolinate + NADP+ + H2O <=> (2S,4S)-4-Hydroxy-2,3,4,5-tetrahydrodipicolinate + NADPH + H+ (R04199, EC 1.17.1.8). Catalysed by 4-hydroxy-tetrahydrodipicolinate reductase: dapB.
5) 2,3,4,5-Tetrahydrodipicolinate => N-Succinyl-2-L-amino-6-oxoheptanedioate. Succinyl-CoA + 2,3,4,5-Tetrahydrodipicolinate + H2O <=> CoA + N-Succinyl-2-L-amino-6-oxoheptanedioate (R04365, EC 2.3.1.117). Catalysed by 2,3,4,5-tetrahydropyridine-2,6-dicarboxylate N-succinyltransferase: dapD (N7L95_02240).
6) N-Succinyl-2-L-amino-6-oxoheptanedioate <=> N-Succinyl-LL-2,6-diaminoheptanedioate. N-Succinyl-LL-2,6-diaminoheptanedioate + 2-Oxoglutarate <=> N-Succinyl-2-L-amino-6-oxoheptanedioate + L-Glutamate (R04475, EC 2.6.1.17). Catalysed by acetylornithine/N-succinyldiaminopimelate aminotransferase: N7L95_07225; N-succinyldiaminopimelate aminotransferase: dapC (N7L95_02245).
7) N-Succinyl-LL-2,6-diaminoheptanedioate => LL-2,6-Diaminoheptanedioate. N-Succinyl-LL-2,6-diaminoheptanedioate + H2O <=> Succinate + LL-2,6-Diaminoheptanedioate (R02734, EC 3.5.1.18). Catalysed by succinyl-diaminopimelate desuccinylase: dapE (N7L95_02230), N7L95_29120.
8) LL-2,6-Diaminoheptanedioate <=> meso-2,6-Diaminoheptanedioate (R02735, EC 5.1.1.7). Catalysed by diaminopimelate epimerase: dapF (N7L95_19240).
9) meso-2,6-Diaminoheptanedioate => L-Lysine. meso-2,6-Diaminoheptanedioate <=> L-Lysine + CO2 (R00451, EC 4.1.1.20). Catalysed by diaminopimelate decarboxylase: lysA (N7L95_19260), N7L95_27785.

Further reactions
* 2-Oxoadipate <=> L-2-Aminoadipate. L-2-Aminoadipate + 2-Oxoglutarate <=> 2-Oxoadipate + L-Glutamate (R01939, EC 2.6.1.39). Catalysed by 2-aminoadipate transaminase: N7L95_17065.
* meso-2,6-Diaminoheptanedioate => UDP-N-acetylmuramoyl-L-alanyl-gamma-D-glutamyl-meso-2,6-diaminopimelate. ATP + UDP-N-acetylmuramoyl-L-alanyl-D-glutamate + meso-2,6-Diaminoheptanedioate <=> ADP + Orthophosphate + UDP-N-acetylmuramoyl-L-alanyl-gamma-D-glutamyl-meso-2,6-diaminopimelate (R02788, EC 6.3.2.13). Catalysed by UDP-N-acetylmuramoyl-L-alanyl-D-glutamate--2,6-diaminopimelate ligase: N7L95_20275.
* UDP-N-acetylmuramoyl-L-alanyl-gamma-D-glutamyl-meso-2,6-diaminopimelate => UDP-N-acetylmuramoyl-L-alanyl-D-glutamyl-6-carboxy-L-lysyl-D-alanyl-D-alanine. ATP + UDP-N-acetylmuramoyl-L-alanyl-gamma-D-glutamyl-meso-2,6-diaminopimelate + D-Alanyl-D-alanine <=> ADP + Orthophosphate + UDP-N-acetylmuramoyl-L-alanyl-D-glutamyl-6-carboxy-L-lysyl-D-alanyl-D-alanine (R04617, EC 6.3.2.10). Catalysed by UDP-N-acetylmuramoyl-tripeptide--D-alanyl-D-alanine ligase: murF (N7L95_20280).
* L-Homoserine <=> L-Aspartate 4-semialdehyde. L-Homoserine + NAD+ <=> L-Aspartate 4-semialdehyde + NADH + H+ (R01773, EC 1.1.1.3). Catalysed by homoserine dehydrogenase: N7L95_04370.
* L-Homoserine <=> L-Aspartate 4-semialdehyde. L-Homoserine + NADP+ <=> L-Aspartate 4-semialdehyde + NADPH + H+ (R01775, EC 1.1.1.3). Catalysed by homoserine dehydrogenase: N7L95_04370.

Compounds on the reference map, across all species
Acetyl-CoA; 2-Oxoglutarate; L-Lysine; L-Aspartate; L-Homoserine; 2-Oxoadipate; L-Aspartate 4-semialdehyde; N6-(L-1,3-Dicarboxypropyl)-L-lysine; LL-2,6-Diaminoheptanedioate; meso-2,6-Diaminoheptanedioate; L-2-Aminoadipate; (R)-2-Hydroxybutane-1,2,4-tricarboxylate; 4-Phospho-L-aspartate; L-2-Amino-6-oxoheptanedioate; 2,3,4,5-Tetrahydrodipicolinate; (Z)-But-1-ene-1,2,4-tricarboxylate; L-2-Aminoadipate 6-semialdehyde; N6-Acetyl-LL-2,6-diaminoheptanedioate; N-Succinyl-LL-2,6-diaminoheptanedioate; N-Succinyl-2-L-amino-6-oxoheptanedioate; UDP-N-acetylmuramoyl-L-alanyl-gamma-D-glutamyl-meso-2,6-diaminopimelate; UDP-N-acetylmuramoyl-L-alanyl-D-glutamyl-6-carboxy-L-lysyl-D-alanyl-D-alanine; alpha-Aminoadipoyl-S-acyl enzyme; N-Acetyl-L-2-amino-6-oxopimelate; L-2-Aminoadipate adenylate; Homoisocitrate; L-Pyrrolysine; LysW-gamma-L-alpha-aminoadipate; LysW-gamma-L-alpha-aminoadipyl 6-phosphate; LysW-gamma-L-alpha-aminoadipate 6-semialdehyde; LysW-gamma-L-lysine; (2S,4S)-4-Hydroxy-2,3,4,5-tetrahydrodipicolinate; (2R,3R)-3-Methylornithine; (2R,3R)-3-Methylornithinyl-N6-lysine; (2R,3R)-3-Methylglutamyl-5-semialdehyde-N6-lysine

Modules complete in this genome
* Lysine biosynthesis, succinyl-DAP pathway, aspartate => lysine (M00016)

Related pathways
* Glycolysis / Gluconeogenesis; Citrate cycle (TCA cycle); Alanine, aspartate and glutamate metabolism; Glycine, serine and threonine metabolism; Lysine degradation; Peptidoglycan biosynthesis; Pyruvate metabolism
